Organism: Pararhodobacter oceanensis. Proteins placed by automatic annotation (unreviewed entries).

Member: UDP-N-acetylglucosamine diphosphorylase (EC 2.7.7.23); glucosamine-1-phosphate N-acetyltransferase (EC 2.3.1.157). Genes: glmU (DDE20_05740, A0A2T8HW50)
  N-acetyl-alpha-D-glucosamine 1-phosphate + UTP + H(+) = UDP-N-acetyl-alpha-D-glucosamine + diphosphate [RHEA:13509]
  alpha-D-glucosamine 1-phosphate + acetyl-CoA = N-acetyl-alpha-D-glucosamine 1-phosphate + CoA + H(+) [RHEA:13725]
Member: UDP-3-O-(3-hydroxymyristoyl)glucosamine N-acyltransferase (EC 2.3.1.191). Genes: lpxD (DDE20_03030, A0A2T8HYL6)
  a UDP-3-O-[(3R)-3-hydroxyacyl]-alpha-D-glucosamine + a (3R)-hydroxyacyl-[ACP] = a UDP-2-N,3-O-bis[(3R)-3-hydroxyacyl]-alpha-D-glucosamine + holo-[ACP] + H(+) [RHEA:53836]

Pathway: LPS lipid A biosynthesis (bacterial outer membrane biogenesis) in Pararhodobacter oceanensis.
